Triacylglycerol biosynthesis in Halosaccharopolyspora lacisalsi

Class: Glycerolipid metabolism. Proteins placed by automatic annotation (unreviewed entries).

Member: diacylglycerol O-acyltransferase (EC 2.3.1.20). Genes: FHX42_002315 (A0A839E1Z8), FHX42_002409 (A0A839E288)
  an acyl-CoA + a 1,2-diacyl-sn-glycerol = a triacyl-sn-glycerol + CoA [RHEA:10868]
